EMBL GEMs Mycobacterium cosmeticum DSM 44829: Nucleotide Metabolism
Organism: Mycobacterium cosmeticum DSM 44829
3 reactions and 3 genes.
The model file names no subsystems; reactions are grouped by the subsystem or pathway that their identifiers have in BiGG, VMH, KEGG or MetaCyc, so a group may be only a fragment of its pathway.

- AMP + Inorganic triphosphate ⇌ ADP + Diphosphate in the cytosol. Adenylate kinase (Inorganic triphosphate) (EC 2.7.4.3), encoded by WP_024449898.1.
- ATP + Ammonium + UTP → ADP + CTP + 2 H+ + Phosphate in the cytosol. CTP synthase  NH3 (EC 6.3.4.2), encoded by WP_036395821.1.
- H+ + H2O + 5-Methylcytosine ⇌ Ammonium + Thymine in the cytosol. 5-Methylcytosine aminohydrolase (EC 3.5.4.1), encoded by WP_024452259.1.

Genes: WP_024449898.1, WP_036395821.1, WP_024452259.1